A KEGG organism pathway
Organism: Eshraghiella crossota (Prokaryotes > Bacteria > Clostridia > Eshraghiella)
Derived from the reference map by orthology, which does not show that the pathway is active here.

Reaction sequence 1 (genes listed for only part of it):
(1) D-Glyceraldehyde 3-phosphate + Pyruvate <=> 1-Deoxy-D-xylulose 5-phosphate. Pyruvate + D-Glyceraldehyde 3-phosphate <=> 1-Deoxy-D-xylulose 5-phosphate + CO2 (R05636, EC 2.2.1.7). Catalysed by 1-deoxy-D-xylulose-5-phosphate synthase: NQ527_01265, dxs (NQ527_06480).
(2) 1-Deoxy-D-xylulose 5-phosphate => 2-C-Methyl-D-erythritol 4-phosphate. 2-C-Methyl-D-erythritol 4-phosphate + NADP+ <=> 1-Deoxy-D-xylulose 5-phosphate + NADPH + H+ (R05688, EC 1.1.1.267). Catalysed by 1-deoxy-D-xylulose-5-phosphate reductoisomerase: dxr (NQ527_07655).
(3) 2-C-Methyl-D-erythritol 4-phosphate => 4-(Cytidine 5'-diphospho)-2-C-methyl-D-erythritol. 2-C-Methyl-D-erythritol 4-phosphate + CTP <=> 4-(Cytidine 5'-diphospho)-2-C-methyl-D-erythritol + Diphosphate (R05633, EC 2.7.7.60). Catalysed by 2-C-methyl-D-erythritol 4-phosphate cytidylyltransferase: ispD (NQ527_10315).
(4) 4-(Cytidine 5'-diphospho)-2-C-methyl-D-erythritol => 2-Phospho-4-(cytidine 5'-diphospho)-2-C-methyl-D-erythritol. 4-(Cytidine 5'-diphospho)-2-C-methyl-D-erythritol + ATP <=> 2-Phospho-4-(cytidine 5'-diphospho)-2-C-methyl-D-erythritol + ADP (R05634, EC 2.7.1.148). Catalysed by 4-diphosphocytidyl-2-C-methyl-D-erythritol kinase: ispE (NQ527_00825).
(5) 2-Phospho-4-(cytidine 5'-diphospho)-2-C-methyl-D-erythritol => 2-C-Methyl-D-erythritol 2,4-cyclodiphosphate. 2-Phospho-4-(cytidine 5'-diphospho)-2-C-methyl-D-erythritol <=> 2-C-Methyl-D-erythritol 2,4-cyclodiphosphate + CMP (R05637, EC 4.6.1.12). Catalysed by 2-C-methyl-D-erythritol 2,4-cyclodiphosphate synthase: ispF (NQ527_09190).
(6) 2-C-Methyl-D-erythritol 2,4-cyclodiphosphate => 1-Hydroxy-2-methyl-2-butenyl 4-diphosphate. 2-C-Methyl-D-erythritol 2,4-cyclodiphosphate + 2 Reduced ferredoxin <=> 1-Hydroxy-2-methyl-2-butenyl 4-diphosphate + H2O + 2 Oxidized ferredoxin (R08689, EC 1.17.7.1). Catalysed by (E)-4-hydroxy-3-methylbut-2-enyl-diphosphate synthase: ispG (NQ527_07645). Alternatively: 1-Hydroxy-2-methyl-2-butenyl 4-diphosphate + H2O + Oxidized flavodoxin <=> 2-C-Methyl-D-erythritol 2,4-cyclodiphosphate + Reduced flavodoxin (R10859, EC 1.17.7.3). Catalysed by (E)-4-hydroxy-3-methylbut-2-enyl-diphosphate synthase: ispG.
(7) 1-Hydroxy-2-methyl-2-butenyl 4-diphosphate => Isopentenyl diphosphate. 1-Hydroxy-2-methyl-2-butenyl 4-diphosphate + 2 Reduced ferredoxin + 2 H+ <=> Isopentenyl diphosphate + 2 Oxidized ferredoxin + H2O (R05884, EC 1.17.7.4). Catalysed by 4-hydroxy-3-methylbut-2-en-1-yl diphosphate reductase: ispH (NQ527_07110).
(8) Isopentenyl diphosphate <=> Dimethylallyl diphosphate. Reaction R01123. No gene is listed for this step.

Reaction sequence 2:
(1) Dimethylallyl diphosphate + Isopentenyl diphosphate => Geranyl diphosphate. Dimethylallyl diphosphate + Isopentenyl diphosphate <=> Diphosphate + Geranyl diphosphate (R01658, EC 2.5.1.1). Catalysed by geranylgeranyl diphosphate synthase, type II: NQ527_06485.
(2) Geranyl diphosphate + Isopentenyl diphosphate => trans,trans-Farnesyl diphosphate. Geranyl diphosphate + Isopentenyl diphosphate <=> Diphosphate + trans,trans-Farnesyl diphosphate (R02003, EC 2.5.1.10). Catalysed by geranylgeranyl diphosphate synthase, type II: NQ527_06485.
(3) trans,trans-Farnesyl diphosphate + Isopentenyl diphosphate => Geranylgeranyl diphosphate. trans,trans-Farnesyl diphosphate + Isopentenyl diphosphate <=> Diphosphate + Geranylgeranyl diphosphate (R02061, EC 2.5.1.29). Catalysed by geranylgeranyl diphosphate synthase, type II: NQ527_06485.

Further reactions:
* Acetyl-CoA <=> Acetoacetyl-CoA. 2 Acetyl-CoA <=> CoA + Acetoacetyl-CoA (R00238, EC 2.3.1.9). Catalysed by acetyl-CoA C-acetyltransferase: NQ527_07725.
* 1-Hydroxy-2-methyl-2-butenyl 4-diphosphate => Dimethylallyl diphosphate. Dimethylallyl diphosphate + 2 Oxidized ferredoxin + H2O <=> 1-Hydroxy-2-methyl-2-butenyl 4-diphosphate + 2 Reduced ferredoxin + 2 H+ (R08210, EC 1.17.7.4). Catalysed by 4-hydroxy-3-methylbut-2-en-1-yl diphosphate reductase: ispH.
* trans,trans-Farnesyl diphosphate => di-trans,poly-cis-Undecaprenyl diphosphate. trans,trans-Farnesyl diphosphate + 8 Isopentenyl diphosphate <=> di-trans,poly-cis-Undecaprenyl diphosphate + 8 Diphosphate (R06447, EC 2.5.1.31). Catalysed by undecaprenyl diphosphate synthase: NQ527_07665.

Name of this pathway: Terpenoid backbone biosynthesis - Eshraghiella crossota
KEGG pathway bcro00900
Class: Metabolism > Metabolism of terpenoids and polyketides
